EMBL GEMs Bartonella vinsonii subsp berkhoffii str Winnie: Nucleotide Salvage Pathway
Organism: Bartonella vinsonii subsp berkhoffii str Winnie
45 reactions and 27 genes.
The model file names no subsystems; reactions are grouped by the subsystem or pathway that their identifiers have in BiGG, VMH, KEGG or MetaCyc, so a group may be only a fragment of its pathway.

1. Adenylate kinase (ADK1), EC 2.7.4.3
   AMP + ATP <-> 2 ADP  (cytosol)
   Genes: WP_015399165.1

2. Adentylate kinase (GTP) (ADK3), EC 2.7.4.4
   AMP + GTP <-> ADP + GDP  (cytosol)
   Genes: WP_015399165.1

3. Adenosine kinase (ADNK1), EC 2.7.1.74
   Adenosine + ATP -> ADP + AMP + H+  (cytosol)
   Genes: WP_015399165.1

4. ATP amine hydrolysis (spontaneous) (ATPHs), EC 3.5.4.18
   ATP + H+ + H2O -> ITP + Ammonium  (cytosol)
   Genes: none (spontaneous)

5. Adentylate kinase (ITP) (ADK4)
   AMP + ITP <-> ADP + IDP  (cytosol)
   Genes: WP_015399165.1

6. Nucleoside triphosphate pyrophosphorylase (itp) (NTPP9), EC 3.6.1.8
   H2O + ITP -> H+ + IMP + Diphosphate  (cytosol)
   Genes: WP_010704549.1

7. Cytosine deaminase (CSND), EC 3.5.4.1
   Cytosine + H+ + H2O -> Ammonium + Uracil  (cytosol)
   Genes: WP_010704731.1

8. Pyrimidine-nucleoside phosphorylase (uracil) (PYNP2r), EC 2.4.2.3
   Phosphate + Uridine <-> Alpha-D-Ribose 1-phosphate + Uracil  (cytosol)

9. Cytidylate kinase (CMP) (CYTK1), EC 2.7.4.25
   ATP + CMP <-> ADP + CDP  (cytosol)
   Genes: WP_015398703.1

10. Nucleoside-diphosphate kinase (ATP:CDP) (NDPK3), EC 2.7.4.6
   ATP + CDP <-> ADP + CTP  (cytosol)
   Genes: WP_010705041.1 or WP_015399165.1

11. Nucleoside triphosphate pyrophosphorylase (ctp) (NTPP4), EC 3.6.1.8
   CTP + H2O -> CMP + H+ + Diphosphate  (cytosol)
   Genes: WP_010704678.1

12. Ribonucleoside-diphosphate reductase (CDP) (RNDR3), EC 1.17.4.1
   CDP + Reduced thioredoxin -> DCDP + H2O + Oxidized thioredoxin  (cytosol)
   Genes: WP_010704480.1 or WP_015399419.1 or (WP_010704671.1 and WP_015398741.1)

13. Cytidylate kinase (dCMP) (CYTK2), EC 2.7.4.25
   ATP + DCMP <-> ADP + DCDP  (cytosol)
   Genes: WP_015398703.1

14. Nucleoside-diphosphate kinase (ATP:dCDP) (NDPK7), EC 2.7.4.6
   ATP + DCDP <-> ADP + DCTP  (cytosol)
   Genes: WP_010705041.1 or WP_015399165.1

15. DCTP deaminase (DCTPD), EC 3.5.4.13
   DCTP + H+ + H2O -> DUTP + Ammonium  (cytosol)
   Genes: WP_010704735.1

16. DUTP diphosphatase (DUTPDP), EC 3.6.1.23
   DUTP + H2O -> DUMP + H+ + Diphosphate  (cytosol)
   Genes: WP_010705763.1

17. Thymidylate synthase (TMDS), EC 2.1.1.45
   DUMP + 5,10-Methylenetetrahydrofolate -> 7,8-Dihydrofolate + DTMP  (cytosol)
   Genes: WP_015398999.1

18. DTMP kinase (DTMPK), EC 2.7.4.9
   ATP + DTMP <-> ADP + DTDP  (cytosol)
   Genes: WP_010705278.1

19. Nucleoside-diphosphate kinase (ATP:dTDP) (NDPK4), EC 2.7.4.6
   ATP + DTDP <-> ADP + DTTP  (cytosol)
   Genes: WP_010705041.1 or WP_015399165.1

20. Uridylate kinase (dUMP) (URIDK2r), EC 2.7.4.9
   ATP + DUMP <-> ADP + DUDP  (cytosol)
   Genes: WP_004864630.1 or WP_015398703.1

21. Nucleoside-diphosphate kinase (ATP:dUDP) (NDPK6), EC 2.7.4.6
   ATP + DUDP <-> ADP + DUTP  (cytosol)
   Genes: WP_010705041.1 or WP_015399165.1

22. Nucleoside triphosphate pyrophosphorylase (dctp) (NTPP3), EC 3.6.1.65
   DCTP + H2O -> DCMP + H+ + Diphosphate  (cytosol)
   Genes: WP_010704678.1

23. Ribonucleoside-diphosphate reductase (CDP) (glutaredoxin) (RNDR3b)
   CDP + Glutaredoxin (reduced) -> DCDP + Glutaredoxin (oxidized) + H2O  (cytosol)
   Genes: (WP_010704671.1 and WP_010704823.1 and WP_015398741.1) or (WP_010704671.1 and WP_010705169.1 and WP_015398741.1)

24. Deoxyadenylate kinase (DADK), EC 2.7.4.3
   ATP + DAMP <-> ADP + DADP  (cytosol)
   Genes: WP_010705488.1 or WP_015399165.1

25. Nucleoside-diphosphate kinase (ATP:dADP) (NDPK8), EC 2.7.4.6
   ATP + DADP <-> ADP + DATP  (cytosol)
   Genes: WP_010705041.1 or WP_015399165.1

26. Diguanylate cyclase (DGUNC)
   2 GTP -> 2 Diphosphate + Cyclic diguanosine monophosphate  (cytosol)
   Genes: WP_010704963.1 or WP_010705071.1 or WP_010705394.1 or WP_015398691.1 or WP_015398843.1 or WP_015399192.1

27. GTP amine hydrolysis (spontaneous) (GTPHs)
   GTP + H+ + H2O -> Ammonium + XTP  (cytosol)
   Genes: none (spontaneous)

28. Nucleoside triphosphate pyrophosphorylase (xtp) (NTPP11), EC 3.6.1.66
   H2O + XTP -> H+ + Diphosphate + Xanthosine 5'-phosphate  (cytosol)
   Genes: WP_010704549.1

29. Linear diguanylate phosphodiesterase (LDGUNPD)
   H2O + 5-Phosphoguanylyl(3->5)guanosine -> 2 GMP + H+  (cytosol)

30. Guanylate kinase (GMP:ATP) (GK1), EC 2.7.4.8
   ATP + GMP <-> ADP + GDP  (cytosol)
   Genes: WP_015398903.1

31. Nucleoside-diphosphate kinase (ATP:GDP) (NDPK1), EC 2.7.4.6
   ATP + GDP <-> ADP + GTP  (cytosol)
   Genes: WP_010705041.1 or WP_015399165.1

32. Nucleoside-diphosphate kinase (ATP:UDP) (NDPK2), EC 2.7.4.6
   ATP + UDP <-> ADP + UTP  (cytosol)
   Genes: WP_010705041.1 or WP_015399165.1

33. Nicotinate-nucleotide adenylyltransferase (NNATr), EC 2.7.7.18
   ATP + H+ + Nicotinate D-ribonucleotide <-> Deamino-NAD+ + Diphosphate  (cytosol)
   Genes: WP_015398727.1

34. Nucleoside triphosphate pyrophosphorylase (gtp) (NTPP2), EC 3.6.1.8
   GTP + H2O -> GMP + H+ + Diphosphate  (cytosol)
   Genes: WP_010704678.1

35. Ribonucleoside-diphosphate reductase (ADP) (RNDR1), EC 1.17.4.1
   ADP + Reduced thioredoxin -> DADP + H2O + Oxidized thioredoxin  (cytosol)
   Genes: WP_010704480.1 or WP_015399419.1

36. Ribonucleoside-diphosphate reductase (ADP) (glutaredoxin) (RNDR1b)
   ADP + Glutaredoxin (reduced) -> DADP + Glutaredoxin (oxidized) + H2O  (cytosol)
   Genes: (WP_010704671.1 and WP_010704823.1 and WP_015398741.1) or (WP_010704671.1 and WP_010705169.1 and WP_015398741.1)

37. Ribonucleoside-diphosphate reductase (GDP) (RNDR2), EC 1.17.4.1
   GDP + Reduced thioredoxin -> DGDP + H2O + Oxidized thioredoxin  (cytosol)
   Genes: WP_010704480.1 or WP_015399419.1 or (WP_010704671.1 and WP_015398741.1)

38. Deoxyguanylate kinase (dGMP:ATP) (DGK1), EC 2.7.4.8
   ATP + DGMP <-> ADP + DGDP  (cytosol)
   Genes: WP_015398903.1

39. Nucleoside-diphosphate kinase (ATP:dGDP) (NDPK5), EC 2.7.4.6
   ATP + DGDP <-> ADP + DGTP  (cytosol)
   Genes: WP_010705041.1 or WP_015399165.1

40. Nucleoside triphosphate pyrophosphorylase (dgtp) (NTPP1), EC 3.6.1.19
   DGTP + H2O -> DGMP + H+ + Diphosphate  (cytosol)
   Genes: WP_010704678.1

41. Nucleoside triphosphate tripolyhydrolase (NTPTP1), EC 3.1.5.1
   DGTP + H2O -> Deoxyguanosine + Inorganic triphosphate  (cytosol)
   Genes: WP_015399144.1

42. Ribonucleoside-diphosphate reductase (GDP) (glutaredoxin) (RNDR2b)
   GDP + Glutaredoxin (reduced) -> DGDP + Glutaredoxin (oxidized) + H2O  (cytosol)
   Genes: (WP_010704671.1 and WP_010704823.1 and WP_015398741.1) or (WP_010704671.1 and WP_010705169.1 and WP_015398741.1)

43. Ribonucleoside-diphosphate reductase (UDP) (RNDR4), EC 1.17.4.1
   Reduced thioredoxin + UDP -> DUDP + H2O + Oxidized thioredoxin  (cytosol)
   Genes: WP_010704480.1 or WP_015399419.1

44. Ribonucleoside-diphosphate reductase (UDP) (glutaredoxin) (RNDR4b)
   Glutaredoxin (reduced) + UDP -> DUDP + Glutaredoxin (oxidized) + H2O  (cytosol)
   Genes: (WP_010704671.1 and WP_010704823.1 and WP_015398741.1) or (WP_010704671.1 and WP_010705169.1 and WP_015398741.1)

45. UMP kinase (UMPK), EC 2.7.4.4
   ATP + UMP <-> ADP + UDP  (cytosol)
   Genes: WP_004864630.1 or WP_015398703.1

Genes: WP_015399165.1, WP_010704731.1, WP_015398703.1, WP_010705488.1, WP_010704735.1, WP_015398903.1, WP_010704963.1, WP_010705071.1, WP_010705394.1, WP_015398691.1, WP_015398843.1, WP_015399192.1, WP_010705278.1, WP_010705763.1, WP_010705041.1, WP_015398727.1, WP_010704678.1, WP_010704549.1, WP_015399144.1, WP_010704480.1, WP_015399419.1, WP_010704671.1, WP_010704823.1, WP_015398741.1, WP_010705169.1, WP_015398999.1, WP_004864630.1